Molybdopterin biosynthesis in Methylogaea oryzae E10

Genome GCF_019669985.1 (Gammaproteobacteria); 12 of 12 orthologous groups present.

- ModA, ABC-type molybdate transport system, periplasmic component (COG0725): K5607_RS07155 (WP_054774383.1, 253 aa)
- ModB, ABC-type molybdate transport system, permease component (COG4149): K5607_RS07140 (WP_221048644.1, 228 aa)
- ModC, ABC-type molybdate transport system, ATPase component (COG4148): K5607_RS07145 (WP_221048645.1, 375 aa)
- MoaA, GTP 3',8-cyclase MoaA (COG2896; EC 4.1.99.22): K5607_RS03360 (WP_054773180.1, 334 aa)
- MoaC, Molybdenum cofactor biosynthesis enzyme MoaC (COG0315; EC 4.6.1.17): K5607_RS17195 (WP_054773791.1, 162 aa)
- MoaE, Molybdopterin synthase catalytic subunit MoaE (COG0314; EC 2.8.1.12): K5607_RS02840 (WP_221048128.1, 156 aa)
- MoaD, Molybdopterin synthase sulfur carrier subunit MoaD (COG1977; EC 2.8.1.12): K5607_RS02845 (WP_054773762.1, 77 aa)
- MobA, Molybdopterin-guanine dinucleotide biosynthesis protein A (COG0746; EC 2.7.7.77): K5607_RS12290 (WP_054774074.1, 204 aa)
- MobB, Molybdopterin-guanine dinucleotide biosynthesis adapter protein (COG1763): K5607_RS07465 (WP_054774647.1, 173 aa)
- ThiF, Molybdopterin biosynthesis adenylyltransferase (COG0476; EC 2.7.7.80): K5607_RS11805 (WP_221047111.1, 256 aa)
- MoeA, Molybdopterin Mo-transferase (COG0303; EC 2.10.1.1): K5607_RS07470 (WP_221048681.1, 412 aa)
- MoaB, Molybdopterin adenylyltransferase MoaB/MogA (COG0521; EC 2.7.7.75): K5607_RS00205 (WP_054774555.1, 173 aa)
